Transport, extracellular in Turicibacter sanguinis ERR2230131 (part 1 of 2)
Subsystem of AGORA2 Turicibacter sanguinis ERR2230131, a genome-scale metabolic model of Turicibacter sanguinis ERR2230131, version 2.01. It holds 124 reactions and 108 genes.

- 1,2-Diacyl-sn-glycerol (dioctadecanoyl, n-C18:0) [extracellular space] => 1,2-Diacyl-sn-glycerol (dioctadecanoyl, n-C18:0) [cytosol]. 1,2 diacylglycerol transport (extracellular to cytoplasm, n-C18:0), no gene assigned.
- Acetaldehyde [extracellular space] <=> Acetaldehyde [cytosol]. Acetaldehyde Reversible Transport, no gene assigned.
- N-acetyl-D-glucosamine [extracellular space] + Phosphoenolpyruvate [cytosol] => N-acetyl-D-glucosamine 6-phosphate(2-) [cytosol] + Pyruvate [cytosol]. N-Acetyl-D-glucosamine transport via PEP:Pyr PTS (EC 2.7.1.69), encoded by ERR2230131.contigs.RAST.CDS.1702 and unknown gene and ERR2230131.contigs.RAST.CDS.1702 and ERR2230131.contigs.RAST.CDS.2298.
- Acetate [extracellular space] <=> Acetate [cytosol]. acetate transporter, no gene assigned.
- Adenosine [extracellular space] + H+ [extracellular space] <=> Adenosine [cytosol] + H+ [cytosol]. Adenosine Transport Cnt3, encoded by ERR2230131.contigs.RAST.CDS.1054.
- Adenosylcobalamin [extracellular space] + ATP [cytosol] + H2O [cytosol] => Adenosylcobalamin [cytosol] + ADP [cytosol] + H+ [cytosol] + phosphate [cytosol]. Adenosylcobalamin transport via ABC system, encoded by ERR2230131.contigs.RAST.CDS.884 and ERR2230131.contigs.RAST.CDS.886 and ERR2230131.contigs.RAST.CDS.885.
- 2-Oxoglutarate [extracellular space] + H+ [extracellular space] <=> 2-Oxoglutarate [cytosol] + H+ [cytosol]. 2-oxoglutarate reversible transport via symport, no gene assigned.
- L-alanyl-L-aspartate [extracellular space] + ATP [cytosol] + H2O [cytosol] => ADP [cytosol] + L-alanyl-L-aspartate [cytosol] + H+ [cytosol] + phosphate [cytosol]. L-alanyl-L-aspartate transport via ABC system, encoded by (ERR2230131.contigs.RAST.CDS.454 or ERR2230131.contigs.RAST.CDS.2750 or ERR2230131.contigs.RAST.CDS.2243 or ERR2230131.contigs.RAST.CDS.368) or (ERR2230131.contigs.RAST.CDS.366 or ERR2230131.contigs.RAST.CDS.2752 or ERR2230131.contigs.RAST.CDS.2245 or ERR2230131.contigs.RAST.CDS.452) or (ERR2230131.contigs.RAST.CDS.2244 or ERR2230131.contigs.RAST.CDS.367 or ERR2230131.contigs.RAST.CDS.2751 or ERR2230131.contigs.RAST.CDS.453) or (ERR2230131.contigs.RAST.CDS.2420 or ERR2230131.contigs.RAST.CDS.2247 or ERR2230131.contigs.RAST.CDS.450 or ERR2230131.contigs.RAST.CDS.364 or ERR2230131.contigs.RAST.CDS.2754).
- L-alanyl-L-glutamine [extracellular space] + ATP [cytosol] + H2O [cytosol] => ADP [cytosol] + L-alanyl-L-glutamine [cytosol] + H+ [cytosol] + phosphate [cytosol]. L-alanyl-L-glutamine transport via ABC system, encoded by (ERR2230131.contigs.RAST.CDS.2243 or ERR2230131.contigs.RAST.CDS.368 or ERR2230131.contigs.RAST.CDS.2750 or ERR2230131.contigs.RAST.CDS.454) or (ERR2230131.contigs.RAST.CDS.366 or ERR2230131.contigs.RAST.CDS.452 or ERR2230131.contigs.RAST.CDS.2752 or ERR2230131.contigs.RAST.CDS.2245) or (ERR2230131.contigs.RAST.CDS.453 or ERR2230131.contigs.RAST.CDS.2751 or ERR2230131.contigs.RAST.CDS.367 or ERR2230131.contigs.RAST.CDS.2244) or (ERR2230131.contigs.RAST.CDS.2754 or ERR2230131.contigs.RAST.CDS.364 or ERR2230131.contigs.RAST.CDS.2247 or ERR2230131.contigs.RAST.CDS.450 or ERR2230131.contigs.RAST.CDS.2420).
- L-alanyl-L-glutamate [extracellular space] + ATP [cytosol] + H2O [cytosol] => ADP [cytosol] + L-alanyl-L-glutamate [cytosol] + H+ [cytosol] + phosphate [cytosol]. L-alanyl-L-glutamate transport via ABC system, encoded by (ERR2230131.contigs.RAST.CDS.2750 or ERR2230131.contigs.RAST.CDS.454 or ERR2230131.contigs.RAST.CDS.2243 or ERR2230131.contigs.RAST.CDS.368) or (ERR2230131.contigs.RAST.CDS.452 or ERR2230131.contigs.RAST.CDS.2752 or ERR2230131.contigs.RAST.CDS.2245 or ERR2230131.contigs.RAST.CDS.366) or (ERR2230131.contigs.RAST.CDS.453 or ERR2230131.contigs.RAST.CDS.2244 or ERR2230131.contigs.RAST.CDS.367 or ERR2230131.contigs.RAST.CDS.2751) or (ERR2230131.contigs.RAST.CDS.2420 or ERR2230131.contigs.RAST.CDS.2247 or ERR2230131.contigs.RAST.CDS.450 or ERR2230131.contigs.RAST.CDS.364 or ERR2230131.contigs.RAST.CDS.2754).
- L-alanylglycine [extracellular space] + ATP [cytosol] + H2O [cytosol] => ADP [cytosol] + L-alanylglycine [cytosol] + H+ [cytosol] + phosphate [cytosol]. L-alanylglycine transport via ABC system, encoded by (ERR2230131.contigs.RAST.CDS.2243 or ERR2230131.contigs.RAST.CDS.368 or ERR2230131.contigs.RAST.CDS.2750 or ERR2230131.contigs.RAST.CDS.454) or (ERR2230131.contigs.RAST.CDS.366 or ERR2230131.contigs.RAST.CDS.2752 or ERR2230131.contigs.RAST.CDS.2245 or ERR2230131.contigs.RAST.CDS.452) or (ERR2230131.contigs.RAST.CDS.453 or ERR2230131.contigs.RAST.CDS.2751 or ERR2230131.contigs.RAST.CDS.2244 or ERR2230131.contigs.RAST.CDS.367) or (ERR2230131.contigs.RAST.CDS.364 or ERR2230131.contigs.RAST.CDS.2754 or ERR2230131.contigs.RAST.CDS.2420 or ERR2230131.contigs.RAST.CDS.450 or ERR2230131.contigs.RAST.CDS.2247).
- L-alanyl-L-histidine [extracellular space] + ATP [cytosol] + H2O [cytosol] => ADP [cytosol] + L-alanyl-L-histidine [cytosol] + H+ [cytosol] + phosphate [cytosol]. L-alanyl-L-histidine transport via ABC system, encoded by (ERR2230131.contigs.RAST.CDS.368 or ERR2230131.contigs.RAST.CDS.2243 or ERR2230131.contigs.RAST.CDS.2750 or ERR2230131.contigs.RAST.CDS.454) or (ERR2230131.contigs.RAST.CDS.452 or ERR2230131.contigs.RAST.CDS.2245 or ERR2230131.contigs.RAST.CDS.2752 or ERR2230131.contigs.RAST.CDS.366) or (ERR2230131.contigs.RAST.CDS.367 or ERR2230131.contigs.RAST.CDS.2244 or ERR2230131.contigs.RAST.CDS.2751 or ERR2230131.contigs.RAST.CDS.453) or (ERR2230131.contigs.RAST.CDS.2420 or ERR2230131.contigs.RAST.CDS.2247 or ERR2230131.contigs.RAST.CDS.450 or ERR2230131.contigs.RAST.CDS.364 or ERR2230131.contigs.RAST.CDS.2754).
- L-alanyl-L-leucine [extracellular space] + ATP [cytosol] + H2O [cytosol] => ADP [cytosol] + L-alanyl-L-leucine [cytosol] + H+ [cytosol] + phosphate [cytosol]. L-alanyl-L-leucine transport via ABC system, encoded by (ERR2230131.contigs.RAST.CDS.368 or ERR2230131.contigs.RAST.CDS.2243 or ERR2230131.contigs.RAST.CDS.2750 or ERR2230131.contigs.RAST.CDS.454) or (ERR2230131.contigs.RAST.CDS.2752 or ERR2230131.contigs.RAST.CDS.2245 or ERR2230131.contigs.RAST.CDS.452 or ERR2230131.contigs.RAST.CDS.366) or (ERR2230131.contigs.RAST.CDS.453 or ERR2230131.contigs.RAST.CDS.2751 or ERR2230131.contigs.RAST.CDS.2244 or ERR2230131.contigs.RAST.CDS.367) or (ERR2230131.contigs.RAST.CDS.2754 or ERR2230131.contigs.RAST.CDS.364 or ERR2230131.contigs.RAST.CDS.2247 or ERR2230131.contigs.RAST.CDS.450 or ERR2230131.contigs.RAST.CDS.2420).
- L-alanyl-L-threonine [extracellular space] + ATP [cytosol] + H2O [cytosol] => ADP [cytosol] + L-alanyl-L-threonine [cytosol] + H+ [cytosol] + phosphate [cytosol]. L-alanyl-L-threonine transport via ABC system, encoded by (ERR2230131.contigs.RAST.CDS.2243 or ERR2230131.contigs.RAST.CDS.368 or ERR2230131.contigs.RAST.CDS.2750 or ERR2230131.contigs.RAST.CDS.454) or (ERR2230131.contigs.RAST.CDS.366 or ERR2230131.contigs.RAST.CDS.2245 or ERR2230131.contigs.RAST.CDS.2752 or ERR2230131.contigs.RAST.CDS.452) or (ERR2230131.contigs.RAST.CDS.453 or ERR2230131.contigs.RAST.CDS.2751 or ERR2230131.contigs.RAST.CDS.2244 or ERR2230131.contigs.RAST.CDS.367) or (ERR2230131.contigs.RAST.CDS.2420 or ERR2230131.contigs.RAST.CDS.2247 or ERR2230131.contigs.RAST.CDS.450 or ERR2230131.contigs.RAST.CDS.364 or ERR2230131.contigs.RAST.CDS.2754).
- L-alanine [extracellular space] + H+ [extracellular space] => L-alanine [cytosol] + H+ [cytosol]. L-alanine transport in via proton symport, encoded by ERR2230131.contigs.RAST.CDS.2680.
- L-alanine [extracellular space] + Sodium [extracellular space] <=> L-alanine [cytosol] + Sodium [cytosol]. Alanine-Sodium symporter, encoded by ERR2230131.contigs.RAST.CDS.2597.
- Arbutin [extracellular space] + Phosphoenolpyruvate [cytosol] => Arbutin 6-phosphate [cytosol] + Pyruvate [cytosol]. arbutin transport via PEP:Pyr PTS, encoded by ERR2230131.contigs.RAST.CDS.2170 and ERR2230131.contigs.RAST.CDS.2170 and ERR2230131.contigs.RAST.CDS.2170 and unknown gene and ERR2230131.contigs.RAST.CDS.2298.
- L-arabinose [extracellular space] + ATP [cytosol] + H2O [cytosol] => ADP [cytosol] + L-arabinose [cytosol] + H+ [cytosol] + phosphate [cytosol]. L-arabinose transport via ABC system (EC 3.6.3.17), encoded by (unknown gene and ERR2230131.contigs.RAST.CDS.386 and unknown gene) or ERR2230131.contigs.RAST.CDS.2082.
- L-arginine [extracellular space] + H+ [extracellular space] => L-arginine [cytosol] + H+ [cytosol]. L arginine transport in via proton symport, no gene assigned.
- L-arginine [extracellular space] + Ornithine [cytosol] <=> L-arginine [cytosol] + Ornithine [extracellular space]. Y+Lat2 Utilized Transport, encoded by ERR2230131.contigs.RAST.CDS.1709.
- ATP [cytosol] + Biotin [extracellular space] + H2O [cytosol] => ADP [cytosol] + Biotin [cytosol] + H+ [cytosol] + phosphate [cytosol]. Biotin transport via ABC system, encoded by ERR2230131.contigs.RAST.CDS.1196.
- calcium(2+) [extracellular space] + H+ [cytosol] => calcium(2+) [cytosol] + H+ [extracellular space]. Calcium transport via proton antiport, irreversible, encoded by ERR2230131.contigs.RAST.CDS.989.
- ATP [cytosol] + Cob(I)alamin [extracellular space] + H2O [cytosol] => ADP [cytosol] + Cob(I)alamin [cytosol] + H+ [cytosol] + phosphate [cytosol]. Cob(1)alamin transport via ABC system (EC 3.6.3.33), encoded by unknown gene and ERR2230131.contigs.RAST.CDS.885 and ERR2230131.contigs.RAST.CDS.884 and ERR2230131.contigs.RAST.CDS.886.
- ATP [cytosol] + Cob(II)alamin [extracellular space] + H2O [cytosol] => ADP [cytosol] + Cob(II)alamin [cytosol] + H+ [cytosol] + phosphate [cytosol]. Cob(II)alamin transport via ABC system, encoded by ERR2230131.contigs.RAST.CDS.886 and ERR2230131.contigs.RAST.CDS.884 and ERR2230131.contigs.RAST.CDS.885.
- ATP [cytosol] + Cadmium [cytosol] + H2O [cytosol] => ADP [cytosol] + Cadmium [extracellular space] + H+ [cytosol] + phosphate [cytosol]. cadmium transport out via ABC system (EC 3.6.3.3, 3.6.3.46), encoded by ERR2230131.contigs.RAST.CDS.1913 or ERR2230131.contigs.RAST.CDS.1930 or ERR2230131.contigs.RAST.CDS.2698.
- ATP [cytosol] + L-cysteinylglycine [extracellular space] + H2O [cytosol] => ADP [cytosol] + L-cysteinylglycine [cytosol] + H+ [cytosol] + phosphate [cytosol]. L-cysteinylglycine transport via ABC system, encoded by (ERR2230131.contigs.RAST.CDS.368 or ERR2230131.contigs.RAST.CDS.2243 or ERR2230131.contigs.RAST.CDS.2750 or ERR2230131.contigs.RAST.CDS.454) or (ERR2230131.contigs.RAST.CDS.366 or ERR2230131.contigs.RAST.CDS.452 or ERR2230131.contigs.RAST.CDS.2752 or ERR2230131.contigs.RAST.CDS.2245) or (ERR2230131.contigs.RAST.CDS.367 or ERR2230131.contigs.RAST.CDS.2244 or ERR2230131.contigs.RAST.CDS.2751 or ERR2230131.contigs.RAST.CDS.453) or (ERR2230131.contigs.RAST.CDS.450 or ERR2230131.contigs.RAST.CDS.2247 or ERR2230131.contigs.RAST.CDS.2420 or ERR2230131.contigs.RAST.CDS.2754 or ERR2230131.contigs.RAST.CDS.364).
- CO2 [extracellular space] <=> CO2 [cytosol]. CO2 Transporter via Diffusion, no gene assigned.
- Co2+ [cytosol] <=> Co2+ [extracellular space]. cobalt transport in/out via permease (no H+), encoded by ERR2230131.contigs.RAST.CDS.1107.
- chromate [cytosol] + H+ [extracellular space] <=> chromate [extracellular space] + H+ [cytosol]. chromate transport out via proton antiport, encoded by ERR2230131.contigs.RAST.CDS.1624 or ERR2230131.contigs.RAST.CDS.592 or ERR2230131.contigs.RAST.CDS.1623 or ERR2230131.contigs.RAST.CDS.591.
- Cytidine [extracellular space] + H+ [extracellular space] <=> Cytidine [cytosol] + H+ [cytosol]. Cytidine Transport in via Proton Symport, Reversible, encoded by ERR2230131.contigs.RAST.CDS.1054.
- 2-deoxyadenosine [extracellular space] + H+ [extracellular space] <=> 2-deoxyadenosine [cytosol] + H+ [cytosol]. deoxyadenosine transport in via proton symport reversible, encoded by ERR2230131.contigs.RAST.CDS.1054 and unknown gene.
- D-alanine [extracellular space] + H+ [extracellular space] <=> D-alanine [cytosol] + H+ [cytosol]. D-Alanine Transport via Proton Symport, encoded by ERR2230131.contigs.RAST.CDS.2680.
- meso-2,6-Diaminoheptanedioate [extracellular space] + ATP [cytosol] + H2O [cytosol] => meso-2,6-Diaminoheptanedioate [cytosol] + ADP [cytosol] + H+ [cytosol] + phosphate [cytosol]. M-diaminopimelic acid ABC transport, no gene assigned.
- Deoxycytidine [extracellular space] + H+ [extracellular space] <=> Deoxycytidine [cytosol] + H+ [cytosol]. deoxycytidine transport in via proton symport reversible, encoded by ERR2230131.contigs.RAST.CDS.1054.
- 2-Dehydro-3-deoxy-D-gluconate [extracellular space] + H+ [extracellular space] <=> 2-Dehydro-3-deoxy-D-gluconate [cytosol] + H+ [cytosol]. 2-dehydro-3-deoxy-D-gluconate transport via proton symport, reversible, encoded by ERR2230131.contigs.RAST.CDS.752.
- Deoxyguanosine [extracellular space] + H+ [extracellular space] => Deoxyguanosine [cytosol] + H+ [cytosol]. deoxyguanosine transport in via proton symport, encoded by ERR2230131.contigs.RAST.CDS.1054.
- Deoxyinosine [extracellular space] + H+ [extracellular space] => Deoxyinosine [cytosol] + H+ [cytosol]. deoxyinosine transport in via proton symport, encoded by ERR2230131.contigs.RAST.CDS.1054.
- Deoxyuridine [extracellular space] + H+ [extracellular space] => Deoxyuridine [cytosol] + H+ [cytosol]. deoxyuridine transport in via proton symport, encoded by ERR2230131.contigs.RAST.CDS.1054.
- H+ [extracellular space] + D-lactate [extracellular space] <=> H+ [cytosol] + D-lactate [cytosol]. D-Lactate Transport via Proton Symport, no gene assigned.
- Ethanolamine [extracellular space] + H+ [extracellular space] => Ethanolamine [cytosol] + H+ [cytosol]. Ethanolamine transport in via proton symport, encoded by ERR2230131.contigs.RAST.CDS.1074.
- Ethanol [extracellular space] + H+ [extracellular space] <=> Ethanol [cytosol] + H+ [cytosol]. ethanol reversible transport via proton symport, no gene assigned.
- ATP [cytosol] + Fe2+ [extracellular space] + H2O [cytosol] => ADP [cytosol] + Fe2+ [cytosol] + H+ [cytosol] + phosphate [cytosol]. iron (II) transport via ABC system, encoded by ERR2230131.contigs.RAST.CDS.2133 or ERR2230131.contigs.RAST.CDS.1126.
- ATP [cytosol] + Fe3+ [extracellular space] + H2O [cytosol] => ADP [cytosol] + Fe3+ [cytosol] + H+ [cytosol] + phosphate [cytosol]. iron (III) transport via ABC system (EC 3.6.3.30), no gene assigned.
- Folate [extracellular space] + H+ [extracellular space] <=> Folate [cytosol] + H+ [cytosol]. Folate Transport via Proton Symport, no gene assigned.
- Formate [extracellular space] + H+ [extracellular space] <=> Formate [cytosol] + H+ [cytosol]. formate transport in via proton symport, encoded by ERR2230131.contigs.RAST.CDS.1888 or ERR2230131.contigs.RAST.CDS.2086.
- D-Fructose [extracellular space] + Phosphoenolpyruvate [cytosol] => D-Fructose 1-phosphate [cytosol] + Pyruvate [cytosol]. D-fructose transport via PEP:Pyr PTS, encoded by ERR2230131.contigs.RAST.CDS.2804 and ERR2230131.contigs.RAST.CDS.2298 and ERR2230131.contigs.RAST.CDS.2804 and unknown gene and ERR2230131.contigs.RAST.CDS.2804.
- galactitol [extracellular space] + Phosphoenolpyruvate [cytosol] => Galactitol 1-phosphate [cytosol] + Pyruvate [cytosol]. Galactitol transport via PEP:Pyr PTS, encoded by unknown gene and ERR2230131.contigs.RAST.CDS.2298 and unknown genes.
- D-Glucosamine [extracellular space] + Phosphoenolpyruvate [cytosol] => D-Glucosamine 6-phosphate [cytosol] + Pyruvate [cytosol]. D-glucosamine transport via PEP:Pyr PTS, encoded by ERR2230131.contigs.RAST.CDS.2298 and unknown gene.
- ATP [cytosol] + D-glucose [extracellular space] + H2O [cytosol] => ADP [cytosol] + D-glucose [cytosol] + H+ [cytosol] + phosphate [cytosol]. D-glucose transport via ABC system (EC 3.6.3.17), encoded by (ERR2230131.contigs.RAST.CDS.386 and unknown genes or ERR2230131.contigs.RAST.CDS.2082.
- D-glucose [extracellular space] + Phosphoenolpyruvate [cytosol] => D-Glucose 6-phosphate [cytosol] + Pyruvate [cytosol]. D-glucose transport via PEP:Pyr PTS, encoded by (ERR2230131.contigs.RAST.CDS.2300 and ERR2230131.contigs.RAST.CDS.2300 and ERR2230131.contigs.RAST.CDS.2300) or (ERR2230131.contigs.RAST.CDS.2298 and ERR2230131.contigs.RAST.CDS.2300 and ERR2230131.contigs.RAST.CDS.2300 and unknown gene and ERR2230131.contigs.RAST.CDS.2300) or ((ERR2230131.contigs.RAST.CDS.2723 or ERR2230131.contigs.RAST.CDS.1175 or ERR2230131.contigs.RAST.CDS.2301) and (ERR2230131.contigs.RAST.CDS.2723 or ERR2230131.contigs.RAST.CDS.1175 or ERR2230131.contigs.RAST.CDS.2301)).
- ATP [cytosol] + L-glutamine [extracellular space] + H2O [cytosol] => ADP [cytosol] + L-glutamine [cytosol] + H+ [cytosol] + phosphate [cytosol]. L-glutamine transport via ABC system (EC 3.6.3.21), encoded by unknown genes and ERR2230131.contigs.RAST.CDS.747.
- L-glutamate [extracellular space] + H+ [extracellular space] <=> L-glutamate [cytosol] + H+ [cytosol]. L-glutamate transport via proton symport, reversible, encoded by ERR2230131.contigs.RAST.CDS.1097.
- ATP [cytosol] + Glycyl-L-asparagine [extracellular space] + H2O [cytosol] => ADP [cytosol] + Glycyl-L-asparagine [cytosol] + H+ [cytosol] + phosphate [cytosol]. Glycyl-L-asparagine transport via ABC system, encoded by (ERR2230131.contigs.RAST.CDS.2243 or ERR2230131.contigs.RAST.CDS.368 or ERR2230131.contigs.RAST.CDS.2750 or ERR2230131.contigs.RAST.CDS.454) or (ERR2230131.contigs.RAST.CDS.452 or ERR2230131.contigs.RAST.CDS.2245 or ERR2230131.contigs.RAST.CDS.2752 or ERR2230131.contigs.RAST.CDS.366) or (ERR2230131.contigs.RAST.CDS.453 or ERR2230131.contigs.RAST.CDS.2751 or ERR2230131.contigs.RAST.CDS.367 or ERR2230131.contigs.RAST.CDS.2244) or (ERR2230131.contigs.RAST.CDS.2754 or ERR2230131.contigs.RAST.CDS.364 or ERR2230131.contigs.RAST.CDS.2247 or ERR2230131.contigs.RAST.CDS.450 or ERR2230131.contigs.RAST.CDS.2420).
- ATP [cytosol] + Glycyl-L-aspartate [extracellular space] + H2O [cytosol] => ADP [cytosol] + Glycyl-L-aspartate [cytosol] + H+ [cytosol] + phosphate [cytosol]. Glycyl-L-aspartate transport via ABC system, encoded by (ERR2230131.contigs.RAST.CDS.368 or ERR2230131.contigs.RAST.CDS.2243 or ERR2230131.contigs.RAST.CDS.2750 or ERR2230131.contigs.RAST.CDS.454) or (ERR2230131.contigs.RAST.CDS.366 or ERR2230131.contigs.RAST.CDS.2245 or ERR2230131.contigs.RAST.CDS.2752 or ERR2230131.contigs.RAST.CDS.452) or (ERR2230131.contigs.RAST.CDS.453 or ERR2230131.contigs.RAST.CDS.2751 or ERR2230131.contigs.RAST.CDS.2244 or ERR2230131.contigs.RAST.CDS.367) or (ERR2230131.contigs.RAST.CDS.364 or ERR2230131.contigs.RAST.CDS.2754 or ERR2230131.contigs.RAST.CDS.2420 or ERR2230131.contigs.RAST.CDS.450 or ERR2230131.contigs.RAST.CDS.2247).
- ATP [cytosol] + Glycerol 3-phosphate [extracellular space] + H2O [cytosol] => ADP [cytosol] + Glycerol 3-phosphate [cytosol] + H+ [cytosol] + phosphate [cytosol]. sn-Glycerol 3-phosphate transport via ABC system (EC 3.6.3.20), encoded by (ERR2230131.contigs.RAST.CDS.205 or ERR2230131.contigs.RAST.CDS.1952 or ERR2230131.contigs.RAST.CDS.1674) or ERR2230131.contigs.RAST.CDS.206 or ERR2230131.contigs.RAST.CDS.207.
- ATP [cytosol] + Gly-Cys [extracellular space] + H2O [cytosol] => ADP [cytosol] + Gly-Cys [cytosol] + H+ [cytosol] + phosphate [cytosol]. Gly-Cys ABC transporter, encoded by (ERR2230131.contigs.RAST.CDS.454 or ERR2230131.contigs.RAST.CDS.2750 or ERR2230131.contigs.RAST.CDS.2243 or ERR2230131.contigs.RAST.CDS.368) or (ERR2230131.contigs.RAST.CDS.2752 or ERR2230131.contigs.RAST.CDS.2245 or ERR2230131.contigs.RAST.CDS.452 or ERR2230131.contigs.RAST.CDS.366) or (ERR2230131.contigs.RAST.CDS.453 or ERR2230131.contigs.RAST.CDS.2244 or ERR2230131.contigs.RAST.CDS.367 or ERR2230131.contigs.RAST.CDS.2751) or (ERR2230131.contigs.RAST.CDS.2754 or ERR2230131.contigs.RAST.CDS.364 or ERR2230131.contigs.RAST.CDS.450 or ERR2230131.contigs.RAST.CDS.2247 or ERR2230131.contigs.RAST.CDS.2420).
- ATP [cytosol] + Glycyl-L-glutamine [extracellular space] + H2O [cytosol] => ADP [cytosol] + Glycyl-L-glutamine [cytosol] + H+ [cytosol] + phosphate [cytosol]. Glycyl-L-glutamine transport via ABC system, encoded by (ERR2230131.contigs.RAST.CDS.368 or ERR2230131.contigs.RAST.CDS.2243 or ERR2230131.contigs.RAST.CDS.2750 or ERR2230131.contigs.RAST.CDS.454) or (ERR2230131.contigs.RAST.CDS.452 or ERR2230131.contigs.RAST.CDS.2245 or ERR2230131.contigs.RAST.CDS.2752 or ERR2230131.contigs.RAST.CDS.366) or (ERR2230131.contigs.RAST.CDS.2751 or ERR2230131.contigs.RAST.CDS.367 or ERR2230131.contigs.RAST.CDS.2244 or ERR2230131.contigs.RAST.CDS.453) or (ERR2230131.contigs.RAST.CDS.364 or ERR2230131.contigs.RAST.CDS.2754 or ERR2230131.contigs.RAST.CDS.2420 or ERR2230131.contigs.RAST.CDS.2247 or ERR2230131.contigs.RAST.CDS.450).
- ATP [cytosol] + Glycyl-L-glutamate [extracellular space] + H2O [cytosol] => ADP [cytosol] + Glycyl-L-glutamate [cytosol] + H+ [cytosol] + phosphate [cytosol]. Glycyl-L-glutamate transport via ABC system, encoded by (ERR2230131.contigs.RAST.CDS.2750 or ERR2230131.contigs.RAST.CDS.454 or ERR2230131.contigs.RAST.CDS.2243 or ERR2230131.contigs.RAST.CDS.368) or (ERR2230131.contigs.RAST.CDS.2245 or ERR2230131.contigs.RAST.CDS.2752 or ERR2230131.contigs.RAST.CDS.452 or ERR2230131.contigs.RAST.CDS.366) or (ERR2230131.contigs.RAST.CDS.367 or ERR2230131.contigs.RAST.CDS.2244 or ERR2230131.contigs.RAST.CDS.2751 or ERR2230131.contigs.RAST.CDS.453) or (ERR2230131.contigs.RAST.CDS.2420 or ERR2230131.contigs.RAST.CDS.450 or ERR2230131.contigs.RAST.CDS.2247 or ERR2230131.contigs.RAST.CDS.364 or ERR2230131.contigs.RAST.CDS.2754).